Organism: Orycteropus afer afer. Proteins placed by automatic annotation (unreviewed entries).

Member: NAD(P)H oxidase (H2O2-forming) (EC 1.6.3.1). Genes: DUOX2 (A0A8B6ZCN9)
  NADPH + O2 + H(+) = H2O2 + NADP(+) [RHEA:11260]
  NADH + O2 + H(+) = H2O2 + NAD(+) [RHEA:11264]
Member: NAD(P)H oxidase (H2O2-forming) (EC 1.6.3.1). Genes: DUOX1 (A0A8B6ZEB0)
  NADH + O2 + H(+) = H2O2 + NAD(+) [RHEA:11264]
  NADPH + O2 + H(+) = H2O2 + NADP(+) [RHEA:11260]
Member: iodide peroxidase (EC 1.11.1.8). Genes: TPO (A0A8B7AJR8)
  [thyroglobulin]-3-iodo-L-tyrosine + [thyroglobulin]-3,5-diiodo-L-tyrosine + H2O2 = [thyroglobulin]-3,3',5-triiodo-L-thyronine + [thyroglobulin]-dehydroalanine + 2 H2O [RHEA:48968]
  [thyroglobulin]-L-tyrosine + iodide + H2O2 + H(+) = [thyroglobulin]-3-iodo-L-tyrosine + 2 H2O [RHEA:48956]
  2 iodide + H2O2 + 2 H(+) = diiodine + 2 H2O [RHEA:23336]
  2 [thyroglobulin]-3,5-diiodo-L-tyrosine + H2O2 = [thyroglobulin]-L-thyroxine + [thyroglobulin]-dehydroalanine + 2 H2O [RHEA:48964]
  [thyroglobulin]-3-iodo-L-tyrosine + iodide + H2O2 + H(+) = [thyroglobulin]-3,5-diiodo-L-tyrosine + 2 H2O [RHEA:48960]

Pathway: thyroid hormone biosynthesis (hormone biosynthesis) in Orycteropus afer afer.
